Proton-coupled neutral amino acid transporters

Organism: Caenorhabditis elegans
Source: Reactome R-CEL-428559

Inferred computationally, by protein orthology, from the curated human pathway; names of forms and residue numbers follow that pathway's proteins.

PMID: 12748860

Part of: SLC-mediated transport of amino acids

Steps (the source gives no order):

1. SLC36A2 cotransports Gly, L-Pro with H+ from extracellular region to cytosol
Gly, L-Pro [extracellular region] + H+ [extracellular region] → H+ [cytosol] + Gly, L-Pro [cytosol]
Catalyst: Homologues of SLC36A2 [plasma membrane], amino acid transmembrane transporter activity
Where:
  Gly, L-Pro = any of Gly, L-Pro
  Gly = glycine zwitterion
  L-Pro = L-proline zwitterion
  Homologues of SLC36A2 = any of slc-36.2(1-483), slc-36.1(1-483), slc-36.4(1-483), skat-1, slc-36.5(1-483), slc-36.3(1-483)
PMID: 12809675

2. SLC36A1-mediated uptake of glycine, proline, and alanine
ligands of SLC36A1 [extracellular region] + H+ [extracellular region] → H+ [cytosol] + ligands of SLC36A1 [cytosol]
Catalyst: slc-36.1(1-476) [plasma membrane], amino acid transmembrane transporter activity
Where:
  ligands of SLC36A1 = any of Gly, L-Pro, L-Ala
  L-Ala = L-alanine zwitterion
PMID: 12527723
Follows, from another pathway: SLC1A4-mediated exchange of extracellular alanine for cytosolic serine, threonine, or cysteine (in Amino acid transport across the plasma membrane)

Genes (6): skat-1, slc-36.1, slc-36.2, slc-36.3, slc-36.4, slc-36.5